One subsystem of EMBL GEMs Desulfomicrobium baculatum DSM 4028, a genome-scale metabolic model of Desulfomicrobium baculatum DSM 4028: 23 reactions and 24 genes.
The model file names no subsystems; reactions are grouped by the subsystem or pathway that their identifiers have in BiGG, VMH, KEGG or MetaCyc, so a group may be only a fragment of its pathway.

1. Adenylosuccinate synthase, EC 6.3.4.4
   L-Aspartate + GTP + IMP → N6-(1,2-Dicarboxyethyl)-AMP + GDP + 2 H+ + Phosphate  (cytosol)
   Genes: WP_015775183.1

2. Adenylsuccinate lyase, EC 4.3.2.2
   N6-(1,2-Dicarboxyethyl)-AMP ⇌ AMP + Fumarate  (cytosol)
   Genes: WP_015775266.1

3. Adenylosuccinate lyase, EC 4.3.2.2
   (S)-2-[5-Amino-1-(5-phospho-D-ribosyl)imidazole-4-carboxamido]succinate ⇌ 5-Amino-1-(5-Phospho-D-ribosyl)imidazole-4-carboxamide + Fumarate  (cytosol)
   Genes: WP_015775266.1

4. Phosphoribosylaminoimidazolecarboxamide formyltransferase, EC 2.1.2.3
   10-Formyltetrahydrofolate + 5-Amino-1-(5-Phospho-D-ribosyl)imidazole-4-carboxamide ⇌ 5-Formamido-1-(5-phospho-D-ribosyl)imidazole-4-carboxamide + 5,6,7,8-Tetrahydrofolate  (cytosol)
   Genes: WP_015775188.1

5. IMP cyclohydrolase, EC 3.5.4.10
   H2O + IMP ⇌ 5-Formamido-1-(5-phospho-D-ribosyl)imidazole-4-carboxamide  (cytosol)
   Genes: WP_015775188.1

6. Phosphoribosylglycinamide formyltransferase, EC 2.1.2.2
   10-Formyltetrahydrofolate + N1-(5-Phospho-D-ribosyl)glycinamide ⇌ N2-Formyl-N1-(5-phospho-D-ribosyl)glycinamide + H+ + 5,6,7,8-Tetrahydrofolate  (cytosol)
   Genes: WP_015774616.1

7. Phosphoribosylformylglycinamidine synthase, EC 6.3.5.3
   ATP + N2-Formyl-N1-(5-phospho-D-ribosyl)glycinamide + L-Glutamine + H2O → ADP + 2-(Formamido)-N1-(5-phospho-D-ribosyl)acetamidine + L-Glutamate + H+ + Phosphate  (cytosol)
   Genes: WP_012805369.1 and WP_015775177.1

8. Phosphoribosylaminoimidazole synthase, EC 6.3.3.1
   ATP + 2-(Formamido)-N1-(5-phospho-D-ribosyl)acetamidine → ADP + 5-amino-1-(5-phospho-D-ribosyl)imidazole + 2 H+ + Phosphate  (cytosol)
   Genes: WP_012805261.1

9. Phosphoribosylaminoimidazole carboxylase, EC 6.3.4.18
   5-amino-1-(5-phospho-D-ribosyl)imidazole + ATP + Bicarbonate → 5-phosphoribosyl-5-carboxyaminoimidazole + ADP + H+ + Phosphate  (cytosol)
   Genes: WP_015775460.1

10. Phosphoribosylaminoimidazole carboxylase (mutase rxn), EC 5.4.99.18
   5-amino-1-(5-phospho-D-ribosyl)imidazole-4-carboxylate ⇌ 5-phosphoribosyl-5-carboxyaminoimidazole  (cytosol)
   Genes: WP_012805477.1 or WP_015775248.1 or WP_015775460.1

11. Aspartate carbamoyltransferase, EC 2.1.3.2
   L-Aspartate + Carbamoyl phosphate → N-Carbamoyl-L-aspartate + H+ + Phosphate  (cytosol)
   Genes: WP_015775257.1

12. Dihydroorotase, EC 3.5.2.3
   (S)-Dihydroorotate + H2O ⇌ N-Carbamoyl-L-aspartate + H+  (cytosol)
   Genes: WP_015775256.1

13. CTP synthase (glutamine), EC 6.3.4.2
   ATP + L-Glutamine + H2O + UTP → ADP + CTP + L-Glutamate + 2 H+ + Phosphate  (cytosol)
   Genes: WP_012805368.1

14. Dihydroorotic acid (menaquinone-8)
   (S)-Dihydroorotate + Menaquinone 8 → Menaquinol 8 + Orotate  (cytosol)
   Genes: WP_015775010.1 and WP_015775011.1

15. Orotate phosphoribosyltransferase, EC 2.4.2.10
   Orotidine 5'-phosphate + Diphosphate ⇌ Orotate + 5-Phospho-alpha-D-ribose 1-diphosphate  (cytosol)
   Genes: WP_015775267.1

16. Glutamine phosphoribosyldiphosphate amidotransferase, EC 2.4.2.14
   L-Glutamine + H2O + 5-Phospho-alpha-D-ribose 1-diphosphate → L-Glutamate + Diphosphate + 5-Phospho-beta-D-ribosylamine  (cytosol)
   Genes: WP_015775376.1

17. Phosphoribosylglycinamide synthase, EC 6.3.4.13
   ATP + Glycine + 5-Phospho-beta-D-ribosylamine ⇌ ADP + N1-(5-Phospho-D-ribosyl)glycinamide + H+ + Phosphate  (cytosol)
   Genes: WP_012805478.1

18. GAR transformylase-T, EC 2.1.2.-
   ATP + Formate + N1-(5-Phospho-D-ribosyl)glycinamide → ADP + N2-Formyl-N1-(5-phospho-D-ribosyl)glycinamide + H+ + Phosphate  (cytosol)
   Genes: WP_015774145.1

19. IMP dehydrogenase, EC 1.1.1.205
   H2O + IMP + NAD+ → H+ + NADH + Xanthosine 5'-phosphate  (cytosol)
   Genes: WP_015774665.1 or WP_015775138.1

20. GMP synthase, EC 6.3.5.2
   ATP + Ammonium + Xanthosine 5'-phosphate → AMP + GMP + 2 H+ + Diphosphate  (cytosol)
   Genes: WP_015774664.1

21. GMP synthase, EC 6.3.5.2
   ATP + L-Glutamine + H2O + Xanthosine 5'-phosphate → AMP + L-Glutamate + GMP + 2 H+ + Diphosphate  (cytosol)
   Genes: WP_015774664.1

22. Orotidine-5'-phosphate decarboxylase, EC 4.1.1.23
   H+ + Orotidine 5'-phosphate → CO2 + UMP  (cytosol)
   Genes: WP_015775067.1

23. Phosphoribosylaminoimidazolesuccinocarboxamide synthase, EC 6.3.2.6
   5-amino-1-(5-phospho-D-ribosyl)imidazole-4-carboxylate + L-Aspartate + ATP → (S)-2-[5-Amino-1-(5-phospho-D-ribosyl)imidazole-4-carboxamido]succinate + ADP + H+ + Phosphate  (cytosol)
   Genes: WP_012805520.1

Genes: WP_015775266.1, WP_015775183.1, WP_015775188.1, WP_015775460.1, WP_012805477.1, WP_015775248.1, WP_015775257.1, WP_012805368.1, WP_015775010.1, WP_015775011.1, WP_015775256.1, WP_015774616.1, WP_015774145.1, WP_015775376.1, WP_015774664.1, WP_015774665.1, WP_015775138.1, WP_015775067.1, WP_015775267.1, WP_012805478.1, WP_012805261.1, WP_012805520.1, WP_012805369.1, WP_015775177.1

Subsystem: Purine and Pyrimidine Biosynthesis